N(7)-methylguanine-tRNA biosynthesis in Maribacter arcticus

Class: tRNA modification. Proteins placed by automatic annotation (unreviewed entries).

Member: tRNA (guanine(46)-N(7))-methyltransferase (EC 2.1.1.33). Genes: trmB (SAMN05660866_00660, A0A1T5A7N9)
  guanosine(46) in tRNA + S-adenosyl-L-methionine = N(7)-methylguanosine(46) in tRNA + S-adenosyl-L-homocysteine [RHEA:42708]
